Organism: Capnocytophaga ochracea DSM 7271. Proteins placed by automatic annotation (unreviewed entries).

Other members. Genes: lspA (Coch_2030, C7M9J0)

Pathway: lipoprotein biosynthesis (signal peptide cleavage) (protein modification) in Capnocytophaga ochracea DSM 7271.
